Organism: Pseudomonas fulva 12-X. Proteins placed by automatic annotation (unreviewed entries).

Member: chorismate lyase (EC 4.1.3.40). Genes: ubiC (Psefu_0277, F6AF63)
  chorismate = 4-hydroxybenzoate + pyruvate [RHEA:16505]
Member: 4-hydroxybenzoate polyprenyltransferase (EC 2.5.1.39). Genes: ubiA (Psefu_0276, F6AF62)
  all-trans-octaprenyl diphosphate + 4-hydroxybenzoate = 4-hydroxy-3-(all-trans-octaprenyl)benzoate + diphosphate [RHEA:27782]
Member: 2-methoxy-6-polyprenyl-1,4-benzoquinol methylase (EC 2.1.1.201); demethylmenaquinone methyltransferase (EC 2.1.1.163). Genes: ubiE (Psefu_4211, F6AKT9)
  a 2-methoxy-6-(all-trans-polyprenyl)benzene-1,4-diol + S-adenosyl-L-methionine = a 5-methoxy-2-methyl-3-(all-trans-polyprenyl)benzene-1,4-diol + S-adenosyl-L-homocysteine + H(+) [RHEA:28286]
  a 2-demethylmenaquinol + S-adenosyl-L-methionine = a menaquinol + S-adenosyl-L-homocysteine + H(+) [RHEA:42640]
Member: 4-hydroxy-3-polyprenylbenzoate decarboxylase (EC 4.1.1.98). Genes: ubiD (Psefu_0486, F6AHK2)
  a 4-hydroxy-3-(all-trans-polyprenyl)benzoate + H(+) = a 2-(all-trans-polyprenyl)phenol + CO2 [RHEA:41680]
Member: 3-demethylubiquinol 3-O-methyltransferase (EC 2.1.1.64); 2-polyprenyl-6-hydroxyphenol methylase (EC 2.1.1.222). Genes: ubiG (Psefu_2013, F6A957)
  a 3-demethylubiquinol + S-adenosyl-L-methionine = a ubiquinol + S-adenosyl-L-homocysteine + H(+) [RHEA:44380]
  a 3-(all-trans-polyprenyl)benzene-1,2-diol + S-adenosyl-L-methionine = a 2-methoxy-6-(all-trans-polyprenyl)phenol + S-adenosyl-L-homocysteine + H(+) [RHEA:31411]
Member: 3-demethoxyubiquinol 3-hydroxylase (EC 1.14.99.60). Genes: coq7 (Psefu_0611, F6AJ79)
  a 5-methoxy-2-methyl-3-(all-trans-polyprenyl)benzene-1,4-diol + AH2 + O2 = a 3-demethylubiquinol + A + H2O [RHEA:50908]
Other members. Genes: Psefu_2402 (F6AD58), ubiK (Psefu_0372, F6AG17), Psefu_0496 (F6AHL2), Psefu_0498 (F6AHL4), ubiJ (Psefu_4212, F6AKU0), ubiB (Psefu_4213, F6AKU1)

Pathway: ubiquinone biosynthesis (cofactor biosynthesis) in Pseudomonas fulva 12-X.
